One carbon pool by folate - Thauera humireducens Piv1
KEGG pathway thau00670
Organism: Thauera humireducens Piv1 (Prokaryotes > Bacteria > Betaproteobacteria > Thauera)
The steps and any description are KEGG's general ones. This genome's genes are matched to them by orthology.
Class: Metabolism > Metabolism of cofactors and vitamins

C1-unit interconversion, prokaryotes (module M00140, partly present):
(1) Tetrahydrofolate <=> 5,10-Methylenetetrahydrofolate. 5,10-Methylenetetrahydrofolate + Glycine + H2O <=> Tetrahydrofolate + L-Serine (R00945, EC 2.1.2.1). Catalysed by glycine hydroxymethyltransferase: glyA (C4PIVTH_2425).
(2) 5,10-Methylenetetrahydrofolate <=> 5,10-Methenyltetrahydrofolate. 5,10-Methylenetetrahydrofolate + NADP+ <=> 5,10-Methenyltetrahydrofolate + NADPH (R01220, EC 1.5.1.5). Catalysed by methylenetetrahydrofolate dehydrogenase (NADP+) / methenyltetrahydrofolate cyclohydrolase: folD (C4PIVTH_0022).
(3) 5,10-Methenyltetrahydrofolate <=> 10-Formyltetrahydrofolate. 5,10-Methenyltetrahydrofolate + H2O <=> 10-Formyltetrahydrofolate + H+ (R01655, EC 3.5.4.9). Catalysed by methylenetetrahydrofolate dehydrogenase (NADP+) / methenyltetrahydrofolate cyclohydrolase: folD.
(4) 10-Formyltetrahydrofolate <=> Tetrahydrofolate. Reaction R00943. No gene is listed for this step.

Methionine degradation (module M00035, partly present):
(1) L-Methionine => S-Adenosyl-L-methionine. Orthophosphate + Diphosphate + S-Adenosyl-L-methionine <=> ATP + L-Methionine + H2O (R00177, EC 2.5.1.6). Catalysed by S-adenosylmethionine synthetase: metK (C4PIVTH_1555).
(2) S-Adenosyl-L-methionine => S-Adenosyl-L-homocysteine. S-Adenosyl-L-methionine + DNA cytosine <=> S-Adenosyl-L-homocysteine + 5-Methylcytosine in DNA (R04858, EC 2.1.1.37). Catalysed by DNA (cytosine-5)-methyltransferase 1: C4PIVTH_1662, dcm (C4PIVTH_P0010).
(3) S-Adenosyl-L-homocysteine => L-Homocysteine. S-Adenosyl-L-homocysteine + H2O <=> Adenosine + L-Homocysteine (R00192, EC 3.13.2.1). Catalysed by adenosylhomocysteinase: ahcY (C4PIVTH_1552).
(4) L-Serine + L-Homocysteine => L-Cystathionine. Reaction R01290. No gene is listed for this step.

Further reactions:
* 5-Methyltetrahydrofolate <=> Tetrahydrofolate. 5-Methyltetrahydrofolate + L-Homocysteine <=> Tetrahydrofolate + L-Methionine (R00946, EC 2.1.1.13). Catalysed by 5-methyltetrahydrofolate--homocysteine methyltransferase: metH (C4PIVTH_1045).
* Tetrahydrofolate <=> 5,10-Methylenetetrahydrofolate. [Protein]-S8-aminomethyldihydrolipoyllysine + Tetrahydrofolate <=> Dihydrolipoylprotein + 5,10-Methylenetetrahydrofolate + Ammonia (R04125, EC 2.1.2.10). Catalysed by glycine cleavage system T protein (aminomethyltransferase): gcvT (C4PIVTH_4073).
* 5,10-Methylenetetrahydrofolate <=> Dihydrofolate. dUMP + 5,10-Methylenetetrahydrofolate <=> Dihydrofolate + dTMP (R02101, EC 2.1.1.45). Catalysed by thymidylate synthase: thyA (C4PIVTH_2240).
* Dihydrofolate <=> Tetrahydrofolate. Tetrahydrofolate + NAD+ <=> Dihydrofolate + NADH + H+ (R00936, EC 1.5.1.3). Catalysed by dihydrofolate reductase: dhfrIII (C4PIVTH_2239).
* Dihydrofolate <=> Tetrahydrofolate. Tetrahydrofolate + NADP+ <=> Dihydrofolate + NADPH + H+ (R00939, EC 1.5.1.3). Catalysed by dihydrofolate reductase: dhfrIII.
* 5,10-Methylenetetrahydrofolate => 5-Methyltetrahydrofolate. 5-Methyltetrahydrofolate + NAD+ <=> 5,10-Methylenetetrahydrofolate + NADH + H+ (R07168, EC 1.5.1.54). Catalysed by methylenetetrahydrofolate reductase (NADH): metF (C4PIVTH_1550).
* 5,10-Methenyltetrahydrofolate => Folinic acid. Folinic acid <=> 5,10-Methenyltetrahydrofolate + H2O (R02300, EC 2.1.2.10). Catalysed by glycine cleavage system T protein (aminomethyltransferase): gcvT.
* 5,10-Methenyltetrahydrofolate => Tetrahydrofolate. 5'-Phosphoribosylglycinamide + 5,10-Methenyltetrahydrofolate + H2O <=> 5'-Phosphoribosyl-N-formylglycinamide + Tetrahydrofolate (R04326, EC 2.1.2.2). Catalysed by phosphoribosylglycinamide formyltransferase 1: purN (C4PIVTH_2539).
* 10-Formyltetrahydrofolate => Tetrahydrofolate. 10-Formyltetrahydrofolate + H2O <=> Formate + Tetrahydrofolate (R00944, EC 3.5.1.10). Catalysed by formyltetrahydrofolate deformylase: purU (C4PIVTH_1074).
* 10-Formyltetrahydrofolate <=> Tetrahydrofolate. 10-Formyltetrahydrofolate + 5'-Phosphoribosylglycinamide <=> Tetrahydrofolate + 5'-Phosphoribosyl-N-formylglycinamide (R04325, EC 2.1.2.2). Catalysed by phosphoribosylglycinamide formyltransferase 1: purN.
* 10-Formyltetrahydrofolate <=> Tetrahydrofolate. 10-Formyltetrahydrofolate + 1-(5'-Phosphoribosyl)-5-amino-4-imidazolecarboxamide <=> Tetrahydrofolate + 1-(5'-Phosphoribosyl)-5-formamido-4-imidazolecarboxamide (R04560, EC 2.1.2.3). Catalysed by phosphoribosylaminoimidazolecarboxamide formyltransferase / IMP cyclohydrolase: purH (C4PIVTH_2304).
* Folate => Tetrahydrofolate. Tetrahydrofolate + 2 NAD+ <=> Folate + 2 NADH + 2 H+ (R00937, EC 1.5.1.3). Catalysed by dihydrofolate reductase: dhfrIII.
* Folate => Tetrahydrofolate. Tetrahydrofolate + 2 NADP+ <=> Folate + 2 NADPH + 2 H+ (R00940, EC 1.5.1.3). Catalysed by dihydrofolate reductase: dhfrIII.
* Folate <=> Dihydrofolate. Dihydrofolate + NAD+ <=> Folate + NADH + H+ (R02235, EC 1.5.1.3). Catalysed by dihydrofolate reductase: dhfrIII.
* Folate <=> Dihydrofolate. Dihydrofolate + NADP+ <=> Folate + NADPH + H+ (R02236, EC 1.5.1.3). Catalysed by dihydrofolate reductase: dhfrIII.

Other genes on the map:
* gcvP (C4PIVTH_4075): glycine decarboxylase [K00281; EC 1.4.4.2]
* lpd (C4PIVTH_0030): lipoamide dehydrogenase [K00382; EC 1.8.1.4]
* C4PIVTH_2624: Dihydrolipoamide dehydrogenase [K00382; EC 1.8.1.4]
* odhL (C4PIVTH_3347): Dihydrolipoyl dehydrogenase [K00382; EC 1.8.1.4]
* gcvH (C4PIVTH_4074): glycine cleavage system H protein [K02437]

Modules complete in this genome:
* Glycine cleavage system (M00621)
